Organism: Geobacillus zalihae. Proteins placed by automatic annotation (unreviewed entries).

Sub-pathway: (S)-malate from isocitrate
Step 2 of 2: malate synthase (EC 2.3.3.9). Genes: glcB (IC807_03715, A0A7H1RWZ9)
  glyoxylate + acetyl-CoA + H2O = (S)-malate + CoA + H(+) [RHEA:18181]

Pathway: glyoxylate cycle (carbohydrate metabolism) in Geobacillus zalihae.
